# Natural killer cell mediated cytotoxicity - Bos indicus (zebu cattle)
KEGG pathway biu04650
Organism: Bos indicus (zebu cattle) (Eukaryotes > Animals > Mammals > Artiodactyla)
Projected from a reference pathway through KEGG orthologs, so not all of it need apply to this organism.
Class: Organismal Systems > Immune system

Natural killer (NK) cells are lymphocytes of the innate immune system that are involved in early defenses against both allogeneic (nonself) cells and autologous cells undergoing various forms of stress, such as infection with viruses, bacteria, or parasites or malignant transformation. Although NK cells do not express classical antigen receptors of the immunoglobulin gene family, such as the antibodies produced by B cells or the T cell receptor expressed by T cells, they are equipped with various receptors whose engagement allows them to discriminate between target and nontarget cells. Activating receptors bind ligands on the target cell surface and trigger NK cell activation and target cell lysis. However Inhibitory receptors recognize MHC class I molecules (HLA) and inhibit killing by NK cells by overruling the actions of the activating receptors. This inhibitory signal is lost when the target cells do not express MHC class I and perhaps also in cells infected with virus, which might inhibit MHC class I exprssion or alter its conformation. The mechanism of NK cell killing is the same as that used by the cytotoxic T cells generated in an adaptive immune response; cytotoxic granules are released onto the surface of the bound target cell, and the effector proteins they contain penetrate the cell membrane and induce programmed cell death.

Interactions and regulation (reference wiring, genes placed by orthology)
  Key: -> activation, -| inhibition, => induced expression, =| repressed expression, --- binding, -+- dissociation, ..> indirect effect, -/- lost interaction, ... state change.
  the complex of 109559666 [KLRD1]/109559668 [KLRD1] + 109559659 [KLRC1] group (109559659 [KLRC1], 109559660 [KLRC1], 109559662 [KLRC1], 109558578 [KLRC1], 109558579 [KLRC1]) -> PTPN6; PTPN11/109570168 [PTPN11]
  PTPN11/109570168 [PTPN11] -| VAV2/VAV1/VAV3; LCP2; LAT (dephosphorylation)
  LCP2 -> GRB2
  GRB2 -> SOS1/SOS2
  SOS1/SOS2 -> KRAS/NRAS/109560940 [HRAS]
  KRAS/NRAS/109560940 [HRAS] -> BRAF/RAF1/ARAF
  BRAF/RAF1/ARAF -> MAP2K1/MAP2K2 (phosphorylation)
  MAP2K1/MAP2K2 -> MAPK3/MAPK1 (phosphorylation)
  MAPK3/MAPK1 ..> TNF; CSF2; IFNG
  IFNG -> IFNGR1/IFNGR2; IFNAR1 group (IFNAR1, IFNAR2, IFNGR1, IFNGR2)
  IFNGR1/IFNGR2 ..> FAS
  IFNAR1 group ..> TNFSF10
  TNFSF10 -> 109563119 [TNFRSF10A_B]
  VAV2/VAV1/VAV3 -> RAC1/RAC2/RAC3
  RAC1/RAC2/RAC3 -> PAK1
  PAK1 -> MAP2K1/MAP2K2 (phosphorylation)
  LAT -> GRB2
  PTPN6 -| VAV2/VAV1/VAV3; LCP2; LAT (dephosphorylation)
  ICAM2/109561581 [ICAM1]/109573938 [ICAM2] -> the complex of ITGAL + ITGB2
  ICAM2/109561581 [ICAM1]/109573938 [ICAM2] -> the complex of ITGB2 + ITGAL
  the complex of ITGB2 + ITGAL -> PTK2B; VAV2/VAV1/VAV3
  PTK2B -> RAC1/RAC2/RAC3
  LCK -> TYROBP (phosphorylation)
  TYROBP -> ZAP70; SYK
  TYROBP --- 109559666 [KLRD1]/109559668 [KLRD1]
  SYK -> PIK3CB group (PIK3CB, PIK3CD, PIK3CA, PIK3R1, PIK3R2, PIK3R3); SHC1 group (SHC1, SHC2, SHC3, SHC4)
  SYK -> LCP2; LAT (phosphorylation)
  SHC1 group -> GRB2
  PIK3CB group -> RAC1/RAC2/RAC3
  LAT -> PLCG1/PLCG2
  ZAP70 -> PIK3CB group; SHC1 group
  ZAP70 -> LCP2; LAT (phosphorylation)
  SH3BP2 --- VAV2/VAV1/VAV3; PLCG1/PLCG2
  PLCG1/PLCG2 -> VAV2/VAV1/VAV3
  FYN -> TYROBP; FCER1G; CD247 (phosphorylation)
  CD247 -> ZAP70; SYK
  CD247 --- 109578151 [FCGR3]; NCR3
  FCER1G -> ZAP70; SYK
  FCER1G --- 109578151 [FCGR3]; NCR3
  109564041 [RAET1]/109564047 [RAET1] -> KLRK1
  109577075 [MIC]/109577084 [MIC]/109577087 [MIC] -> KLRK1
  109563578 [ULBP] group (109563578 [ULBP], 109564019 [ULBP], 109564020 [ULBP], 109564038 [ULBP], 109564044 [ULBP], 109564043 [ULBP]) -> KLRK1
  CD48 -> CD244
  CD244 -> SH2D1B; LAT
  HCST -> PLCG1/PLCG2; PIK3CB group; GRB2
  HCST --- KLRK1
  FYN -> CD244 (phosphorylation)
  PPP3CC group (PPP3CC, PPP3CB, PPP3CA, PPP3R1, PPP3R2) -> NFATC2/NFATC1 (dephosphorylation)
  NFATC2/NFATC1 ..> TNF; CSF2
  IFNG group (IFNG, 109562847 [IFNA], 109562638 [IFNA], 109562641 [IFNA], 109562644 [IFNA], 109562652 [IFNA], 109562656 [IFNA], 109562659 [IFNA], 109562660 [IFNA], 109562665 [IFNA], 109562668 [IFNA], 109562670 [IFNA], 109562673 [IFNA], 109562852 [IFNB], 109562853 [IFNB], 109562855 [IFNB], 109562667 [IFNB], 109562671 [IFNB], 109562674 [IFNB], 109562675 [IFNB]) -> IFNAR1 group
  FASLG/109570480 [TNFSF6] -> FAS
  109575715 [GZMB] group (109575715 [GZMB], 109575716 [GZMB], 109575719 [GZMB], 109575720 [GZMB], 109575204 [GZMB], 109575773 [GZMB], 109575279 [GZMB]) -> CASP3; BID/109559783 [BID]

Genes
  109571857: LOW QUALITY PROTEIN: putative killer cell immunoglobulin-like receptor like protein KIR3DP1 [K07980]
  109559659: NKG2-A/NKG2-B type II integral membrane protein-like [K06541]
  109559660: LOW QUALITY PROTEIN: NKG2-A/NKG2-B type II integral membrane protein-like [K06541]
  109559662: NKG2-A/NKG2-B type II integral membrane protein-like [K06541]
  109558578: NKG2-A/NKG2-B type II integral membrane protein-like [K06541]
  109558579: uncharacterized protein LOC109558579 [K06541]
  109559666: natural killer cells antigen CD94 isoform X1 [K06516]
  109559668: natural killer cells antigen CD94-like isoform X1 [K06516]
  PTPN6 (109558908): tyrosine-protein phosphatase non-receptor type 6 isoform X1 [K05697; EC 3.1.3.48]
  PTPN11 (109570927): tyrosine-protein phosphatase non-receptor type 11 [K07293; EC 3.1.3.48]
  109570168: tyrosine-protein phosphatase non-receptor type 11-like [K07293; EC 3.1.3.48]
  109561581: intercellular adhesion molecule 1 [K06490]
  ICAM2 (109573936): intercellular adhesion molecule 2 isoform X1 [K06523]
  109573938: intercellular adhesion molecule 2 [K06523]
  ITGAL (109578145): integrin alpha-L [K05718]
  ITGB2 (109560786): integrin beta-2 [K06464]
  PTK2B (109563157): protein-tyrosine kinase 2-beta isoform X1 [K05871; EC 2.7.10.2]
  VAV2 (109565687): LOW QUALITY PROTEIN: guanine nucleotide exchange factor VAV2 [K05730]
  VAV1 (109560955): proto-oncogene vav [K05730]
  VAV3 (109556793): guanine nucleotide exchange factor VAV3 [K05730]
  RAC1 (109578192): ras-related C3 botulinum toxin substrate 1 [K04392]
  RAC2 (109559531): ras-related C3 botulinum toxin substrate 2 [K07860]
  RAC3 (109574290): ras-related C3 botulinum toxin substrate 3 [K07861]
  PAK1 (109554525): serine/threonine-protein kinase PAK 1 [K04409; EC 2.7.11.1]
  MAP2K1 (109564697): dual specificity mitogen-activated protein kinase kinase 1 isoform X1 [K04368; EC 2.7.12.2]
  MAP2K2 (109561751): dual specificity mitogen-activated protein kinase kinase 2 [K04369; EC 2.7.12.2]
  MAPK3 (109578667): mitogen-activated protein kinase 3 [K04371; EC 2.7.11.24]
  MAPK1 (109570973): mitogen-activated protein kinase 1 [K04371; EC 2.7.11.24]
  TNF (109577428): tumor necrosis factor [K03156]
  CSF2 (109561218): granulocyte-macrophage colony-stimulating factor [K05427]
  IFNG (109558719): interferon gamma [K04687]
  TYROBP (109572395): TYRO protein tyrosine kinase-binding protein isoform X1 [K07992]
  LCK (109572368): tyrosine-protein kinase Lck [K05856; EC 2.7.10.2]
  109578151: low affinity immunoglobulin gamma Fc region receptor III isoform X1 [K06463]
  NCR3 (109576829): natural cytotoxicity triggering receptor 3 isoform X1 [K06743]
  FCER1G (109578311): high affinity immunoglobulin epsilon receptor subunit gamma [K07983]
  CD247 (109577671): T-cell surface glycoprotein CD3 zeta chain isoform X1 [K06453]
  ZAP70 (109565800): tyrosine-protein kinase ZAP-70 isoform X1 [K07360; EC 2.7.10.2]
  SYK (109563281): tyrosine-protein kinase SYK isoform X1 [K05855; EC 2.7.10.2]
  LCP2 (109574975): lymphocyte cytosolic protein 2 isoform X1 [K07361]
  LAT (109578681): linker for activation of T-cells family member 1 isoform X1 [K07362]
  PLCG1 (109567698): 1-phosphatidylinositol 4,5-bisphosphate phosphodiesterase gamma-1 [K01116; EC 3.1.4.11]
  PLCG2 (109572707): 1-phosphatidylinositol 4,5-bisphosphate phosphodiesterase gamma-2 isoform X1 [K05859; EC 3.1.4.11]
  SH3BP2 (109560737): LOW QUALITY PROTEIN: SH3 domain-binding protein 2 [K07984]
  PIK3CB (109559805): phosphatidylinositol 4,5-bisphosphate 3-kinase catalytic subunit beta isoform [K00922; EC 2.7.1.153]
  PIK3CD (109570415): phosphatidylinositol 4,5-bisphosphate 3-kinase catalytic subunit delta isoform [K00922; EC 2.7.1.153]
  PIK3CA (109557823): LOW QUALITY PROTEIN: phosphatidylinositol 4,5-bisphosphate 3-kinase catalytic subunit alpha isoform [K00922; EC 2.7.1.153]
  PIK3R1 (109574805): LOW QUALITY PROTEIN: phosphatidylinositol 3-kinase regulatory subunit alpha [K02649]
  PIK3R2 (109561418): phosphatidylinositol 3-kinase regulatory subunit beta [K02649]
  PIK3R3 (109556345): phosphoinositide-3-kinase regulatory subunit alpha/beta/delta [K02649]
  FYN (109563811): tyrosine-protein kinase Fyn isoform X1 [K05703; EC 2.7.10.2]
  SHC1 (109553931): SHC-transforming protein 1 isoform X1 [K06279]
  SHC2 (109561056): SHC-transforming protein 2 [K17447]
  SHC3 (109562580): SHC-transforming protein 3 [K17448]
  SHC4 (109565147): SHC-transforming protein 4 [K17449]
  GRB2 (109574040): growth factor receptor-bound protein 2 [K04364]
  SOS1 (109566002): son of sevenless homolog 1 isoform X1 [K03099]
  SOS2 (109564346): son of sevenless homolog 2 [K03099]
  109560940: GTPase HRas-like [K02833]
  KRAS (109559581): GTPase KRas isoform X1 [K07827]
  NRAS (109555890): GTPase NRas [K07828]
  ARAF (109555027): serine/threonine-protein kinase A-Raf isoform X1 [K08845; EC 2.7.11.1]
  BRAF (109557698): serine/threonine-protein kinase B-raf isoform X1 [K04365; EC 2.7.11.1]
  RAF1 (109576053): LOW QUALITY PROTEIN: RAF proto-oncogene serine/threonine-protein kinase [K04366; EC 2.7.11.1]
  109577075: MHC class I polypeptide-related sequence B-like isoform X1 [K07985]
  109577084: MHC class I polypeptide-related sequence B-like isoform X1 [K07985]
  109577087: MHC class I polypeptide-related sequence B-like isoform X1 [K07985]
  109563578: NKG2D ligand 3-like [K07986]
  109564019: NKG2D ligand 3-like [K07986]
  109564020: NKG2D ligand 3-like [K07986]
  109564038: NKG2D ligand 1-like [K07986]
  109564044: NKG2D ligand 1-like isoform X1 [K07986]
  109564043: NKG2D ligand 3-like [K07986]
  KLRK1 (109559665): NKG2-D type II integral membrane protein [K06728]
  HCST (109572413): hematopoietic cell signal transducer [K07988]
  CD48 (109578523): CD48 antigen [K06479]
  CD244 (109578461): natural killer cell receptor 2B4 isoform X1 [K06582]
  PPP3CC (109563107): serine/threonine-protein phosphatase 2B catalytic subunit gamma isoform isoform X1 [K04348; EC 3.1.3.16]
  PPP3CB (109553732): serine/threonine-protein phosphatase 2B catalytic subunit beta isoform isoform X1 [K04348; EC 3.1.3.16]
  PPP3CA (109560300): serine/threonine-protein phosphatase 2B catalytic subunit alpha isoform isoform X1 [K04348; EC 3.1.3.16]
  PPP3R1 (109566227): calcineurin subunit B type 1 [K06268]
  PPP3R2 (109563306): calcineurin subunit B type 2 [K06268]
  NFATC1 (109577750): nuclear factor of activated T-cells, cytoplasmic 1 isoform X1 [K04446]
  NFATC2 (109567554): nuclear factor of activated T-cells, cytoplasmic 2 isoform X1 [K17332]
  PRKCA (109573366): protein kinase C alpha type [K02677; EC 2.7.11.13]
  PRKCB (109578560): protein kinase C beta type isoform X1 [K19662; EC 2.7.11.13]
  PRKCG (109572998): protein kinase C gamma type [K19663; EC 2.7.11.13]
  SH2D1B (109577968): SH2 domain-containing protein 1B isoform X1 [K07989]
  IFNGR1 (109563984): interferon gamma receptor 1 [K05132]
  IFNGR2 (109569763): interferon gamma receptor 2 [K05133]
  109562847: interferon alpha-H [K05414]
  109562638: interferon alpha-G-like [K05414]
  109562641: LOW QUALITY PROTEIN: interferon alpha-1-like [K05414]
  109562644: interferon alpha-F [K05414]
  109562652: interferon alpha-A [K05414]
  109562656: interferon alpha-H-like [K05414]
  109562659: interferon alpha-H-like [K05414]
  109562660: interferon alpha-H-like [K05414]
  109562665: interferon alpha-B-like [K05414]
  109562668: interferon alpha-2-like [K05414]
  109562670: interferon alpha-2-like [K05414]
  109562673: interferon alpha-3-like [K05414]
  109562852: interferon beta-2-like [K05415]
  109562853: interferon beta-1-like [K05415]
  109562855: interferon beta-1 [K05415]
  109562667: LOW QUALITY PROTEIN: interferon beta-3-like [K05415]
  109562671: interferon beta-2-like [K05415]
  109562674: interferon beta-2 [K05415]
  109562675: interferon beta-2-like [K05415]
  IFNAR1 (109570535): interferon alpha/beta receptor 1 [K05130]
  IFNAR2 (109572614): interferon alpha/beta receptor 2 isoform X1 [K05131]
  TNFSF10 (109558018): tumor necrosis factor ligand superfamily member 10 isoform X1 [K04721]
  109563119: tumor necrosis factor receptor superfamily member 10B-like isoform X1 [K04722]
  109570480: tumor necrosis factor ligand superfamily member 6 [K04389]
  FASLG (109570785): tumor necrosis factor ligand superfamily member 6 [K04389]
  FAS (109579171): tumor necrosis factor receptor superfamily member 6 [K04390]
  109575715: duodenase-1 isoform X1 [K01353; EC 3.4.21.79]
  109575716: mast cell protease 1A-like [K01353; EC 3.4.21.79]
  109575719: duodenase-1-like [K01353; EC 3.4.21.79]
  109575720: duodenase-1-like [K01353; EC 3.4.21.79]
  109575204: LOW QUALITY PROTEIN: mast cell protease 3-like [K01353; EC 3.4.21.79]
  109575773: duodenase-1 [K01353; EC 3.4.21.79]
  109575279: granzyme B-like [K01353; EC 3.4.21.79]
  PRF1 (109553933): perforin-1 [K07818]
  CASP3 (109553316): caspase-3 [K02187; EC 3.4.22.56]
  BID (109559782): BH3 interacting domain death agonist [K04726]
  109559783: BH3 interacting domain death agonist [K04726]
  109564041: NKG2D ligand 4-like [K07987]
  109564047: NKG2D ligand 4-like [K07987]

Compounds on the reference map, across all species
Calcium cation; Diacylglycerol; D-myo-Inositol 1,4,5-trisphosphate; Phosphatidylinositol-3,4,5-trisphosphate

Related pathways
  MAPK signaling pathway; Calcium signaling pathway; Cytokine-cytokine receptor interaction; Apoptosis; JAK-STAT signaling pathway
